cytokinins 7-N-glucoside biosynthesis

Organism: Citrullus lanatus subsp. vulgaris cv. Charleston Gray
Source: WatermelonCyc enzyme list, placed on PMN pathways by enzyme name (computationally predicted pathway/genome database)

Reaction steps:
1. UDP-α-D-glucose + trans-zeatin-O-glucoside => H+ + trans-zeatin-O-glucoside-7-N-glucoside + UDP (EC 2.4.1; RXN-4736)
   enzyme: trans-zeatin-O-glucoside UDP glycosyltransferase, encoded by CLCG11G006460
2. UDP-α-D-glucose + cis-zeatin => H+ + cis-zeatin-7-N-glucoside + UDP (EC 2.4.1; RXN-4733)
   enzyme: UDP-glucose:cis-zeatin 7-N-glucosyltransferase, encoded by CLCG11G006460
3. UDP-α-D-glucose + kinetin => H+ + kinetin-7-N-glucoside + UDP (EC 2.4.1; RXN-4731)
   enzyme: UDP-glucose:kinetin 7-N-glucosyltransferase, encoded by CLCG11G006460
4. UDP-α-D-glucose + benzyladenine => H+ + benzyladenine-7-N-glucoside + UDP (EC 2.4.1; RXN-4729)
   enzyme: UDP-glucose:benzyladenine 7-N-glucosyltransferase, encoded by CLCG11G006460
5. UDP-α-D-glucose + N6-dimethylallyladenine => H+ + isopentenyladenine-7-N-glucoside + UDP (EC 2.4.1; RXN-4727)
   enzyme: UDP-glucose:isopentenyladenine 7-N-glucosyltransferase, encoded by CLCG11G006460
6. UDP-α-D-glucose + dihydrozeatin => H+ + dihydrozeatin-7-N-glucose + UDP (EC 2.4.1; RXN-4724)
   no enzyme is linked to this step in the database
7. UDP-α-D-glucose + trans-zeatin => H+ + trans-zeatin-7-N-glucoside + UDP (EC 2.4.1; RXN-4721)
   enzyme: UDP-glucose:trans-zeatin 7-N-glucosyltransferase, encoded by CLCG11G006460

Genes (1): CLCG11G006460

Identifier: PWY-2881
Synonyms: cytokinins conjugates biosynthesis
Pathway class: Cytokinin Biosynthesis; Metabolic Clusters
Evidence in the reference record: experimental
References: PMID 1534621, 15342621

Summary (from the reference record of this pathway):
Several types of cytokinins conjugation exist which render cytokinins inactive. When plants are subjected to high levels of cytokinin application, the major conjugate that forms is the 7-N-glucoside [PMID 15342621]. In contrast to the O-glucosides, the 7-N- and 9-N-glucosides are resistant to glucosidases [PMID 8235622], and this feature, together with their accimilation in the plant, has led to the suggestion that N-glucosylation is involved in detoxification [PMID 15342621].
